Organism: Pseudomonas corrugata. Proteins placed by automatic annotation (unreviewed entries).

Member: 3-hydroxyisobutyrate dehydrogenase (EC 1.1.1.31). Genes: ALQ77_02756 (A0A3M3DS72)
  3-hydroxy-2-methylpropanoate + NAD(+) = 2-methyl-3-oxopropanoate + NADH + H(+) [RHEA:17681]

Pathway: L-valine degradation (amino-acid degradation) in Pseudomonas corrugata.
